folate transformations II in Chordaria linearis
Subsystem of 16bestgem Chordaria linearis, a genome-scale metabolic model of Chordaria linearis. It holds 9 reactions and 25 genes.

reaction | equation | compartment | EC | gene rule | PMID
5-FORMYL-THF-CYCLO-LIGASE-RXN: 5-Formyltetrahydrofolate cyclo-ligase (ADP-forming) | a (6S)-5-formyltetrahydrofolate + ATP → a 5,10-methenyltetrahydrofolate + ADP + phosphate | cytosol | - | (C_linearis_contig13_2214_1) or (C_linearis_contig3_7752_1) | -
METHENYLTHFCYCLOHYDRO-RXN: 5,10-Methenyltetrahydrofolate 5-hydrolase(decyclizing) | a 5,10-methenyltetrahydrofolate + H2O ⇌ an N10-formyltetrahydrofolate + H+ | cytosol | - | (C_linearis_contig19_4618_1) or (C_linearis_contig36_9072_1) or (C_linearis_contig53_12321_1) or (C_linearis_contig3_7539_1) | -
METHYLENETHFDEHYDROG-NADP-RXN: 5,10-methylenetetrahydrofolate:NADP+ oxidoreductase | a 5,10-methylenetetrahydrofolate + NADP+ ⇌ a 5,10-methenyltetrahydrofolate + NADPH | cytosol | - | (C_linearis_contig19_4618_1) or (C_linearis_contig36_9072_1) or (C_linearis_contig53_12321_1) or (C_linearis_contig3_7539_1) or (C_linearis_contig1_269_1) | -
HOMOCYSMETB12-RXN: 5-Methyltetrahydrofolate:L-homocysteine S-methyltransferase | a 5-methyltetrahydrofolate + L-homocysteine → L-methionine + a tetrahydrofolate | cytosol | - | (C_linearis_contig14_2894_1) or (C_linearis_contig28_7014_1) | -
FORMATETHFLIG-RXN: Formate:tetrahydrofolate ligase (ADP-forming) | a tetrahydrofolate + ATP + formate → an N10-formyltetrahydrofolate + ADP + phosphate | cytosol | - | (C_linearis_contig36_9072_1) or (C_linearis_contig53_12321_1) or (C_linearis_contig19_4618_1) or (C_linearis_contig3_7539_1) | -
GCVMULTI-RXN: glycine synthase | glycine + a tetrahydrofolate + NAD+ ⇌ a 5,10-methylenetetrahydrofolate + ammonium + CO2 + NADH | cytosol | - | (C_linearis_contig7_14528_1) or (C_linearis_contig35_9002_1) or (C_linearis_contig7_14527_1) or (C_linearis_contig89_16410_1) | -
GLYOHMETRANS-RXN: 5,10-Methylenetetrahydrofolate:glycine hydroxymethyltransferase | L-serine + a tetrahydrofolate ⇌ glycine + a 5,10-methylenetetrahydrofolate + H2O | cytosol | - | (C_linearis_contig1_303_1) or (C_linearis_contig53_12327_1) or (C_linearis_contig20_5085_1) | -
THYMIDYLATESYN-RXN: 5,10-Methylenetetrahydrofolate:dUMP C-methyltransferase | a 5,10-methylenetetrahydrofolate + dUMP → a 7,8-dihydrofolate + dTMP | cytosol | - | (C_linearis_contig16_3704_1) or (C_linearis_contig3_7753_1) or (C_linearis_contig15_3281_1) or (C_linearis_contig10_651_1) or (C_linearis_contig44_10787_1) or (C_linearis_contig9_16713_1) | -
DIHYDROFOLATEREDUCT-RXN: 5,6,7,8-Tetrahydrofolate:NADP+ oxidoreductase | a 7,8-dihydrofolate + NADPH + H+ → a tetrahydrofolate + NADP+ | cytosol | - | (C_linearis_contig15_3281_1) or (C_linearis_contig9_16633_1) or (C_linearis_contig3_7753_1) or (C_linearis_contig30_8093_1) or (C_linearis_contig35_8938_1) | -